# Pentose phosphate pathway - Amygdalobacter nucleatus
KEGG pathway anq00030
Organism: Amygdalobacter nucleatus (Prokaryotes > Bacteria > Clostridia > Amygdalobacter)
Projected from a reference pathway through KEGG orthologs, so not all of it need apply to this organism.
Class: Metabolism > Carbohydrate metabolism

## Pentose phosphate pathway (Pentose phosphate cycle) (module M00004, partly present)
Step 1: beta-D-Glucose 6-phosphate => D-Glucono-1,5-lactone 6-phosphate. Reaction R02736 or R10907. No gene is listed for this step.
Step 2: D-Glucono-1,5-lactone 6-phosphate => 6-Phospho-D-gluconate. Reaction R02035. No gene is listed for this step.
Step 3: 6-Phospho-D-gluconate => D-Ribulose 5-phosphate. Reaction R01528 or R10221. No gene is listed for this step.
Step 4: D-Ribulose 5-phosphate <=> D-Xylulose 5-phosphate (R01529, EC 5.1.3.1). Catalysed by ribulose-phosphate 3-epimerase: rpe (PYS63_03575).
Step 5: From the product of step 3: D-Ribulose 5-phosphate <=> D-Ribose 5-phosphate. D-Ribose 5-phosphate <=> D-Ribulose 5-phosphate (R01056, EC 5.3.1.6). Catalysed by ribose 5-phosphate isomerase B: rpiB (PYS63_00105).
Step 6: D-Ribose 5-phosphate + D-Xylulose 5-phosphate <=> Sedoheptulose 7-phosphate + D-Glyceraldehyde 3-phosphate. Sedoheptulose 7-phosphate + D-Glyceraldehyde 3-phosphate <=> D-Ribose 5-phosphate + D-Xylulose 5-phosphate (R01641, EC 2.2.1.1). Catalysed by transketolase: PYS63_04870.
Step 7: Sedoheptulose 7-phosphate + D-Glyceraldehyde 3-phosphate <=> D-Erythrose 4-phosphate + D-Fructose 6-phosphate. Reaction R08575. No gene is listed for this step.
Step 8: D-Erythrose 4-phosphate + D-Xylulose 5-phosphate <=> D-Fructose 6-phosphate + D-Glyceraldehyde 3-phosphate. D-Fructose 6-phosphate + D-Glyceraldehyde 3-phosphate <=> D-Erythrose 4-phosphate + D-Xylulose 5-phosphate (R01067, EC 2.2.1.1). Catalysed by transketolase: PYS63_04870.
Step 9: D-Fructose 6-phosphate <=> alpha-D-Glucose 6-phosphate. alpha-D-Glucose 6-phosphate <=> D-Fructose 6-phosphate (R13199, EC 5.3.1.9). Catalysed by glucose-6-phosphate isomerase: PYS63_03300.
Step 10: alpha-D-Glucose 6-phosphate <=> beta-D-Glucose 6-phosphate (R02739, EC 5.3.1.9). Catalysed by glucose-6-phosphate isomerase: PYS63_03300.

## Formaldehyde assimilation, ribulose monophosphate pathway (module M00345, partly present)
Step 1: D-Ribulose 5-phosphate + Formaldehyde <=> D-arabino-Hex-3-ulose 6-phosphate. Reaction R05338. No gene is listed for this step.
Step 2: D-arabino-Hex-3-ulose 6-phosphate <=> D-Fructose 6-phosphate. Reaction R05339. No gene is listed for this step.
Step 3: D-Fructose 6-phosphate => D-Fructose 1,6-bisphosphate. ATP + D-Fructose 6-phosphate <=> ADP + D-Fructose 1,6-bisphosphate (R00756, EC 2.7.1.11). Catalysed by 6-phosphofructokinase 1: pfkA (PYS63_03605); ATP-dependent phosphofructokinase / diphosphate-dependent phosphofructokinase: PYS63_00415.
Step 4: D-Fructose 1,6-bisphosphate <=> D-Glyceraldehyde 3-phosphate. D-Fructose 1,6-bisphosphate <=> Glycerone phosphate + D-Glyceraldehyde 3-phosphate (R01068, EC 4.1.2.13). Catalysed by fructose-bisphosphate aldolase, class II: PYS63_01445, PYS63_02175.

## Further reactions
- 2-Dehydro-3-deoxy-6-phospho-D-gluconate <=> D-Glyceraldehyde 3-phosphate + Pyruvate (R05605, EC 4.1.2.14). Catalysed by 2-dehydro-3-deoxyphosphogluconate aldolase / (4S)-4-hydroxy-2-oxoglutarate aldolase: eda (PYS63_01870).
- D-Ribose 5-phosphate <=> 5-Phospho-alpha-D-ribose 1-diphosphate. ATP + D-Ribose 5-phosphate <=> AMP + 5-Phospho-alpha-D-ribose 1-diphosphate (R01049, EC 2.7.6.1). Catalysed by ribose-phosphate pyrophosphokinase: prs (PYS63_03095), PYS63_03100.
- D-Fructose 6-phosphate <=> D-Fructose 1,6-bisphosphate. Diphosphate + D-Fructose 6-phosphate <=> Orthophosphate + D-Fructose 1,6-bisphosphate (R00764, EC 2.7.1.90). Catalysed by ATP-dependent phosphofructokinase / diphosphate-dependent phosphofructokinase: PYS63_00415.
- alpha-D-Glucose 6-phosphate <=> beta-D-Fructose 6-phosphate (R02740, EC 5.3.1.9). Catalysed by glucose-6-phosphate isomerase: PYS63_03300.
- alpha-D-Ribose 1-phosphate <=> D-Ribose 5-phosphate (R01057, EC 5.4.2.2). Catalysed by phosphoglucomutase: PYS63_03590, PYS63_04955.
- 2-Deoxy-D-ribose 5-phosphate <=> D-Glyceraldehyde 3-phosphate. 2-Deoxy-D-ribose 5-phosphate <=> D-Glyceraldehyde 3-phosphate + Acetaldehyde (R01066, EC 4.1.2.4). Catalysed by deoxyribose-phosphate aldolase: deoC (PYS63_04415).

## Modules complete in this genome
- PRPP biosynthesis, ribose-5P => PRPP (M00005)
